Organism: Actinomadura spongiicola. Proteins placed by automatic annotation (unreviewed entries).

Member: coproporphyrinogen III oxidase (coproporphyrin-forming) (EC 1.3.3.15). Genes: hemG (D0T12_25530, A0A372GBM3), hemG (D0T12_22780, A0A372GD04)
  coproporphyrinogen III + 3 O2 = coproporphyrin III + 3 H2O2 [RHEA:43436]
Member: coproporphyrin ferrochelatase (EC 4.99.1.9). Genes: cpfC (D0T12_30955, A0A372G982)
  Fe-coproporphyrin III + 2 H(+) = coproporphyrin III + Fe(2+) [RHEA:49572]

Pathway: protoheme biosynthesis (porphyrin-containing compound metabolism) in Actinomadura spongiicola.
